L-homocysteine biosynthesis in Sutterella wadsworthensis HGA0223

Class: Amino-acid biosynthesis. Proteins placed by automatic annotation (unreviewed entries).

Sub-pathway: L-homocysteine from S-adenosyl-L-homocysteine
Step 1 of 1: adenosylhomocysteinase (EC 3.13.2.1). Genes: ahcY (HMPREF1476_02254, S3B8A8)
  S-adenosyl-L-homocysteine + H2O = L-homocysteine + adenosine [RHEA:21708]
